EMBL GEMs Beggiatoa leptomitiformis D 402: Lysine metabolism
Organism: Beggiatoa leptomitiformis D 402
6 reactions and 4 genes.
The model file names no subsystems; reactions are grouped by the subsystem or pathway that their identifiers have in BiGG, VMH, KEGG or MetaCyc, so a group may be only a fragment of its pathway.

1. Lysine oxygenase, EC 1.13.12.2
   L-Lysine + O2 → CO2 + H+ + H2O + 5-Aminopentanamide  (cytosol)

2. APENTAMAH, EC 3.5.1.30
   H2O + 5-Aminopentanamide → 5-Aminopentanoate + Ammonia  (cytosol)

3. 5-aminopentanoate:2-oxoglutarate aminotransferase, EC 2.6.1.48
   2-Oxoglutarate + 5-Aminopentanoate ⇌ L-Glutamate + 5-Oxopentanoate  (cytosol)

4. Glutarate-semialdehyde:NAD+ oxidoreductase, EC 1.2.1.20
   H2O + NAD+ + 5-Oxopentanoate → 2 H+ + NADH + Glutarate  (cytosol)
   Genes: WP_062151459.1 or WP_062154598.1

5. Glutaryl-CoA synthetase, EC 6.2.1.6
   ATP + CoA + Glutarate → ADP + Phosphate + Glutaryl-CoA  (cytosol)
   Genes: WP_062154647.1

6. Glutaryl-CoA dehydrogenase (citosol), EC 1.3.99.7
   FAD + H+ + Glutaryl-CoA → Crotonoyl-CoA + CO2 + FADH2  (cytosol)
   Genes: WP_062150906.1